Sphingolipid metabolism - Crassostrea virginica (eastern oyster)
KEGG pathway cvn00600
Organism: Crassostrea virginica (eastern oyster) (Eukaryotes > Animals > other Protostomes > Mollusks)
The steps and any description are KEGG's general ones. This genome's genes are matched to them by orthology.
Class: Metabolism > Lipid metabolism

## Sphingosine biosynthesis (module M00099, complete in this genome)
1) Palmitoyl-CoA => 3-Dehydrosphinganine. Palmitoyl-CoA + L-Serine <=> 3-Dehydrosphinganine + CoA + CO2 (R01281, EC 2.3.1.50). Catalysed by serine palmitoyltransferase: 111103667, 111120597, 111130121, 111130191.
2) 3-Dehydrosphinganine => Sphinganine. Sphinganine + NADP+ <=> 3-Dehydrosphinganine + NADPH + H+ (R02978, EC 1.1.1.102). Catalysed by 3-dehydrosphinganine reductase: 111134961.
3) Sphinganine => Dihydroceramide. Acyl-CoA + Sphinganine <=> CoA + Dihydroceramide (R06517, EC 2.3.1.291, 2.3.1.297). Catalysed by sphingoid base N-palmitoyltransferase: 111111442, 111114931; very-long-chain ceramide synthase: 111114186.
4) Dihydroceramide => N-Acylsphingosine. Dihydroceramide + 2 Ferrocytochrome b5 + Oxygen + 2 H+ <=> N-Acylsphingosine + 2 Ferricytochrome b5 + 2 H2O (R06519, EC 1.14.19.17). Catalysed by sphingolipid 4-desaturase/C4-monooxygenase: 111127974.
5) N-Acylsphingosine => Sphingosine. N-Acylsphingosine + H2O <=> Fatty acid + Sphingosine (R01494, EC 3.5.1.23). Catalysed by neutral ceramidase: 111121929, 111122385.

## Sphingosine degradation (module M00100, complete in this genome)
1) Sphingosine => Sphingosine 1-phosphate. Sphingosine + ATP <=> Sphingosine 1-phosphate + ADP (R01926, EC 2.7.1.91). Catalysed by sphingosine kinase: 111118144.
2) Sphingosine 1-phosphate => Ethanolamine phosphate. Sphingosine 1-phosphate <=> Ethanolamine phosphate + Hexadecenal (R06516, EC 4.1.2.27). Catalysed by sphinganine-1-phosphate aldolase: 111121731, 111121732, 111124154.

## Further reactions
* N-Acylsphingosine => Glucosylceramide. UDP-glucose + N-Acylsphingosine <=> UDP + Glucosylceramide (R01497, EC 2.4.1.80). Catalysed by ceramide glucosyltransferase: 111130733, 111131692, 111135173.
* Dihydroceramide => Sphinganine. Dihydroceramide + H2O <=> Fatty acid + Sphinganine (R06518, EC 3.5.1.23). Catalysed by dihydroceramidase: 111137275; neutral ceramidase: 111121929, 111122385.
* Sphinganine => Sphinganine 1-phosphate. ATP + Sphinganine <=> ADP + Sphinganine 1-phosphate (R02976, EC 2.7.1.91). Catalysed by sphingosine kinase: 111118144.
* Sphinganine 1-phosphate => Ethanolamine phosphate. Sphinganine 1-phosphate <=> Ethanolamine phosphate + Hexadecanal (R02464, EC 4.1.2.27). Catalysed by sphinganine-1-phosphate aldolase: 111121731, 111121732, 111124154.
* Sphinganine 1-phosphate => Sphinganine. Sphinganine 1-phosphate + H2O <=> Sphinganine + Orthophosphate (R06520, EC 3.1.3.4). Catalysed by phospholipid phosphatase: 111116763, 111119138, 111121919, 111129252, 111129253, 111137368; sphingosine-1-phosphate phosphatase 1: 111129840; sphingosine-1-phosphate phosphotase 2: 111111654, 111111935.
* Phytoceramide => Phytosphingosine. Phytoceramide + H2O <=> Fatty acid + Phytosphingosine (R06528, EC 3.5.1.23). Catalysed by neutral ceramidase: 111121929, 111122385.
* N-Acylsphingosine => Ceramide 1-phosphate. ATP + N-Acylsphingosine <=> ADP + Ceramide 1-phosphate (R01495, EC 2.7.1.138). Catalysed by ceramide kinase: 111108630, 111129356, 111133381.
* Ceramide 1-phosphate => N-Acylsphingosine. Ceramide 1-phosphate + H2O <=> N-Acylsphingosine + Orthophosphate (R06522, EC 3.1.3.4). Catalysed by phospholipid phosphatase: 111116763, 111119138, 111121919, 111129252, 111129253, 111137368; sphingosine-1-phosphate phosphatase 1: 111129840; sphingosine-1-phosphate phosphotase 2: 111111654, 111111935.
* Galactosylceramide => N-Acylsphingosine. Galactosylceramide + H2O <=> D-Galactose + N-Acylsphingosine (R03617, EC 3.2.1.46). Catalysed by galactosylceramidase: 111133742.
* N-Acylsphingosine => Ceramide phosphoethanolamine. CDP-ethanolamine + N-Acylsphingosine <=> CMP + Ceramide phosphoethanolamine (R01503, EC 2.7.8.48). Catalysed by ceramide phosphoethanolamine synthase: 111125476, 111125840.
* Sphingomyelin => N-Acylsphingosine. Sphingomyelin + H2O <=> N-Acylsphingosine + Choline phosphate (R02541, EC 3.1.4.12). Catalysed by sphingomyelin phosphodiesterase: 111132893; sphingomyelin phosphodiesterase 2: 111124357; sphingomyelin phosphodiesterase 4: 111132237, 111135040, 111135321.
* N-Acylsphingosine => Ceramide phosphoethanolamine. Phosphatidylethanolamine + N-Acylsphingosine <=> Ceramide phosphoethanolamine + 1,2-Diacyl-sn-glycerol (R13541, EC 2.7.8.48). Catalysed by ceramide phosphoethanolamine synthase / phosphatidylethanolamine phospholipase C: 111119916, 111127180.
* Galactosylceramide => Sulfatide. 3'-Phosphoadenylyl sulfate + Galactosylceramide <=> Adenosine 3',5'-bisphosphate + Sulfatide (R04017, EC 2.8.2.11). Catalysed by galactosylceramide sulfotransferase: 111111566, 111112101, 111128947.
* Digalactosylceramide => Digalactosylceramide sulfate. 3'-Phosphoadenylyl sulfate + Digalactosylceramide <=> Adenosine 3',5'-bisphosphate + Digalactosylceramide sulfate (R05105, EC 2.8.2.11). Catalysed by galactosylceramide sulfotransferase: 111111566, 111112101, 111128947.
* Sphingosine => N-Acylsphingosine. Acyl-CoA + Sphingosine <=> CoA + N-Acylsphingosine (R01496, EC 2.3.1.291, 2.3.1.297). Catalysed by sphingoid base N-palmitoyltransferase: 111111442, 111114931; very-long-chain ceramide synthase: 111114186.
* Psychosine => Sphingosine. Psychosine + H2O <=> D-Galactose + Sphingosine (R13179, EC 3.2.1.46). Catalysed by galactosylceramidase: 111133742.
* Glucosylceramide => N-Acylsphingosine. Glucosylceramide + H2O <=> D-Glucose + N-Acylsphingosine (R01498, EC 3.2.1.45). Catalysed by glucosylceramidase: 111128507, 111129123; non-lysosomal glucosylceramidase: 111129077.
* Lactosylceramide => Glucosylceramide. Lactosylceramide + H2O <=> Glucosylceramide + D-Galactose (R03355, EC 3.2.1.23). Catalysed by beta-galactosidase: 111113388.
* Lactosylceramide => Lactosylceramide sulfate. 3'-Phosphoadenylyl sulfate + Lactosylceramide <=> Adenosine 3',5'-bisphosphate + Lactosylceramide sulfate (R12960, EC 2.8.2.11). Catalysed by galactosylceramide sulfotransferase: 111111566, 111112101, 111128947.
* Gangliotriaosylceramide-II3 sulfate => Lactosylceramide sulfate. Gangliotriaosylceramide-II3 sulfate + H2O <=> Lactosylceramide sulfate + N-Acetyl-D-galactosamine (R12963, EC 3.2.1.52). Catalysed by hexosaminidase: 111127514, 111131382, 111131384, 111133398, 111133444, 111133929.
* Sphingosine 1-phosphate => Sphingosine. Sphingosine 1-phosphate + H2O <=> Sphingosine + Orthophosphate (R06521, EC 3.1.3.4). Catalysed by phospholipid phosphatase: 111116763, 111119138, 111121919, 111129252, 111129253, 111137368; sphingosine-1-phosphate phosphatase 1: 111129840; sphingosine-1-phosphate phosphotase 2: 111111654, 111111935.
* Globoside => alpha-D-Galactosyl-(1->4)-beta-D-galactosyl-(1->4)-beta-D-glucosyl-(1<->1)-ceramide. alpha-D-Galactosyl-(1->4)-beta-D-galactosyl-(1->4)-beta-D-glucosyl-(1<->1)-ceramide + N-Acetyl-D-galactosamine <=> Globoside + H2O (R04184, EC 3.2.1.52). Catalysed by hexosaminidase: 111127514, 111131382, 111131384, 111133398, 111133444, 111133929.
* D-Galactosyl-N-acetyl-D-galactosaminyl-(N-acetylneuraminyl)-D-galactosyl-D-glucosylceramide => N-Acetyl-D-galactosaminyl-(N-acetylneuraminyl)-D-galactosyl-D-glucosylceramide. D-Galactosyl-N-acetyl-D-galactosaminyl-(N-acetylneuraminyl)-D-galactosyl-D-glucosylceramide + H2O <=> N-Acetyl-D-galactosaminyl-(N-acetylneuraminyl)-D-galactosyl-D-glucosylceramide + D-Galactose (R04633, EC 3.2.1.23). Catalysed by beta-galactosidase: 111113388.
* N-Acetyl-D-galactosaminyl-(N-acetylneuraminyl)-D-galactosyl-D-glucosylceramide => GM3. N-Acetyl-D-galactosaminyl-(N-acetylneuraminyl)-D-galactosyl-D-glucosylceramide + H2O <=> GM3 + N-Acetyl-D-galactosamine (R04586, EC 3.2.1.52). Catalysed by hexosaminidase: 111127514, 111131382, 111131384, 111133398, 111133444, 111133929.
* GA1 => GA2. GA1 + H2O <=> GA2 + D-Galactose (R05112, EC 3.2.1.23). Catalysed by beta-galactosidase: 111113388.
* GA2 => Lactosylceramide. GA2 + H2O <=> Lactosylceramide + N-Acetyl-D-galactosamine (R03492, EC 3.2.1.52). Catalysed by hexosaminidase: 111127514, 111131382, 111131384, 111133398, 111133444, 111133929.
* D-Glucosylsphingosine => Sphingosine. D-Glucosylsphingosine + H2O <=> D-Glucose + Sphingosine (R13178, EC 3.2.1.45). Catalysed by glucosylceramidase: 111128507, 111129123; non-lysosomal glucosylceramidase: 111129077.

## Other genes on the map
* 111102760: LOW QUALITY PROTEIN: ganglioside GM2 activator-like [K12383]
* 111123646: LOW QUALITY PROTEIN: ganglioside GM2 activator-like [K12383]
* 111125083: ganglioside GM2 activator-like [K12383]
* 111128341: uncharacterized protein LOC111128341 [K12383]
* 111121876: prosaposin-like [K12382]
* 111122386: prosaposin-like [K12382]

## Compounds on the reference map, across all species
L-Serine; Palmitoyl-CoA; N-Acylsphingosine; Sphingosine; Ethanolamine phosphate; Sphingomyelin; Sphinganine; Sphinganine 1-phosphate; Glucosylceramide; Lactosylceramide; Psychosine; Galactosylceramide; 3-Dehydrosphinganine; Ceramide 1-phosphate; D-Glucosylsphingosine; Globoside; Lactosylceramide sulfate; Sphingosyl-phosphocholine; GM3; alpha-D-Galactosyl-(1->4)-beta-D-galactosyl-(1->4)-beta-D-glucosyl-(1<->1)-ceramide; N-Acetyl-D-galactosaminyl-(N-acetylneuraminyl)-D-galactosyl-D-glucosylceramide; D-Galactosyl-N-acetyl-D-galactosaminyl-(N-acetylneuraminyl)-D-galactosyl-D-glucosylceramide; Ceramide 2-aminoethylphosphonate; Ceramide phosphoethanolamine; Sphingosine 1-phosphate; Sulfatide; Digalactosylceramide; Digalactosylceramide sulfate; GM4; GA2; GA1; Dihydroceramide; Phytosphingosine; Phytoceramide; Gangliotriaosylceramide-II3 sulfate

## Modules complete in this genome
* Sphingosine biosynthesis (M00099)
* Sphingosine degradation (M00100)
* Ceramide biosynthesis (M00094)

## Related pathways
* Glycine, serine and threonine metabolism; Glycosphingolipid biosynthesis - lacto and neolacto series; Glycosphingolipid biosynthesis - globo and isoglobo series; Glycosphingolipid biosynthesis - ganglio series
